Protein modification > phosphorylation > CMGC protein kinase superfamily > protein kinase (GSK)
Chlamydomonas reinhardtii, MapMan bin assignment (PLAZA 5.0)

Identifier: 18.4.3.4
Parent bin: Protein modification > phosphorylation > CMGC protein kinase superfamily

Genes assigned to this bin (1):
- CHLRE_12g511850v5 (uncharacterized protein)
